Pantothenate/CoA biosynthesis in Tepiditoga spiralis sy52

Genome GCF_014701195.1 (Thermotogota); 6 of 13 orthologous groups present.

- PanB, Ketopantoate hydroxymethyltransferase (COG0413; EC 2.1.2.11): IGS63_RS07205 (WP_198423034.1, 266 aa)
- PanD, Aspartate 1-decarboxylase (COG0853; EC 4.1.1.11): IGS63_RS08680 (WP_190614184.1, 125 aa)
- PanC, Pantothenate synthetase (pantoate--beta-alanine ligase, AMP-forming) (COG0414; EC 6.3.2.1): IGS63_RS07845 (WP_190613913.1, 282 aa)
- CoaBC, Phosphopantothenoylcysteine synthetase (COG0452; EC 4.1.1.36;EC 6.3.2.5): IGS63_RS01355 (WP_190615258.1, 403 aa)
- CoaD, Phosphopantetheine adenylyltransferase (COG0669; EC 2.7.7.3): IGS63_RS09950 (WP_190614622.1, 159 aa)
- CoaE, Dephospho-CoA kinase (COG0237; EC 2.7.1.24): IGS63_RS03595 (WP_190615646.1, 200 aa)
Not found in this genome: PanE (COG1893), GadA (COG0076), aPPS (COG1701), CoaA (COG1072), PanK (COG5146), PoK (COG1829), CAB4 (COG1019)
